Sphingolipid metabolism in Cnemophilus loriae

Class: Lipid metabolism. Proteins placed by automatic annotation (unreviewed entries).

Member: sphingomyelin phosphodiesterase (EC 3.1.4.12). Genes: Smpd3 (CNELOR_R00481, A0A7K8AA08)
  a sphingomyelin + H2O = phosphocholine + an N-acylsphing-4-enine + H(+) [RHEA:19253]
  an N-(acyl)-sphingosylphosphocholine + H2O = an N-acyl-sphingoid base + phosphocholine + H(+) [RHEA:45300]
  1-O-octadecyl-sn-glycero-3-phosphocholine + H2O = 1-O-octadecyl-sn-glycerol + phosphocholine + H(+) [RHEA:39923]
  a sphingosylphosphocholine + H2O = a sphingoid base + phosphocholine + H(+) [RHEA:45296]
  1-hexadecanoyl-sn-glycero-3-phosphocholine + H2O = 1-hexadecanoyl-sn-glycerol + phosphocholine + H(+) [RHEA:41119]
  N-(hexadecanoyl)-sphing-4-enine-1-phosphocholine + H2O = N-hexadecanoylsphing-4-enine + phosphocholine + H(+) [RHEA:45644]
  N-(tetracosanoyl)-sphing-4-enine-1-phosphocholine + H2O = N-tetracosanoyl-sphing-4-enine + phosphocholine + H(+) [RHEA:45324]
  N-(15Z-tetracosenoyl)sphing-4-enine-1-phosphocholine + H2O = N-(15Z-tetracosenoyl)-sphing-4-enine + phosphocholine + H(+) [RHEA:45320]
Member: ceramidase (EC 3.5.1.23). Genes: Acer3 (CNELOR_R00979, A0A7K8AW99), Acer2 (CNELOR_R14611, A0A7K8B7L1)
  an N-acylsphing-4-enine + H2O = sphing-4-enine + a fatty acid [RHEA:20856]
  N-(9Z-octadecenoyl)-sphing-4-enine + H2O = sphing-4-enine + (9Z)-octadecenoate [RHEA:41299]
  an N-acylsphinganine + H2O = sphinganine + a fatty acid [RHEA:33551]
Member. Genes: Cers2 (CNELOR_R00737, A0A7K8AE19), Cers4 (CNELOR_R05523, A0A7K8AHW9), Cers5 (CNELOR_R01007, A0A7K8AWR4), Cers1 (CNELOR_R07081, A0A7K8AY55), Cers6 (CNELOR_R07883, A0A7K8B237)
  sphinganine + octadecanoyl-CoA = N-(octadecanoyl)-sphinganine + CoA + H(+) [RHEA:36547]
Member. Genes: Ugcg (CNELOR_R05824, A0A7K8BF64)
  N-(9Z-octadecenoyl)-sphing-4-enine + UDP-alpha-D-xylose = beta-D-xylosyl-(1<->1')-N-(9Z-octadecenoyl)-sphing-4-enine + UDP + H(+) [RHEA:70247]
  UDP-alpha-D-xylose + an N-acylsphing-4-enine = a beta-D-xylosyl-(1<->1')-N-acylsphing-4-enine + UDP + H(+) [RHEA:70243]
Other members. Genes: Sptssb_0 (CNELOR_R07034, A0A7K8AZ19), Sptssb_1 (CNELOR_R08576, A0A7K8B205)
